Pathway: Ribosome biogenesis in eukaryotes - Nocardia vulneris
KEGG pathway nvu03008
Organism: Nocardia vulneris (Prokaryotes > Bacteria > Actinomycetota > Nocardia)
Projected from a reference pathway through KEGG orthologs, so not all of it need apply to this organism.
Only part of this genome's gene assignments is listed here.
Class: Genetic Information Processing > Translation

Ribosomes are the cellular factories responsible for making proteins. In eukaryotes, ribosome biogenesis involves the production and correct assembly of four rRNAs and about 80 ribosomal proteins. It requires hundreds of factors not present in the mature particle. In the absence of these proteins, ribosome biogenesis is stalled and cell growth is terminated even under optimal growth conditions. The primary pre-rRNA transcript is assembled into the 90S pre-ribosome, which contains both 40S and 60S assembly factors. Within this complex, the pre-rRNA is cleaved. pre-60S ribosomes are subjected to several sequential processing steps in the nucleoplasm involving numerous assembly intermediates before it is exported to the cytoplasm and matured into the 60S ribosomal subunit. The pre-40S ribosome is matured to the small ribosomal subunit in the cytoplasm by cleavage.

Genes:
rnc (V7968_01280): ribonuclease III [K03685; EC 3.1.26.3]
rnc (V7968_39340): ribonuclease III [K03685; EC 3.1.26.3]
orn (V7968_15545): oligoribonuclease [K13288; EC 3.1.-.-]
